MapMan bin: Carbohydrate metabolism > sucrose metabolism > triose-phosphate translocation > triose phosphate:phosphate translocator
Species: Oryza sativa ssp. indica
Database: MapMan bin assignment (PLAZA 5.0)
Identifier: 3.1.1.1
Parent bin: Carbohydrate metabolism > sucrose metabolism > triose-phosphate translocation

Genes assigned to this bin (2):
- OsR498G0100510600.01
- OsR498G0510124100.01
